L-serine biosynthesis in Isoptericola dokdonensis DS-3

Class: Amino-acid biosynthesis. Proteins placed by automatic annotation (unreviewed entries).

Sub-pathway: L-serine from 3-phospho-D-glycerate
Step 1 of 3: phosphoglycerate dehydrogenase (EC 1.1.1.95); 2-oxoglutarate reductase (EC 1.1.1.399). Genes: serA (I598_0992, A0A168EWF4)
  (2R)-3-phosphoglycerate + NAD(+) = 3-phosphooxypyruvate + NADH + H(+) [RHEA:12641]
  (R)-2-hydroxyglutarate + NAD(+) = 2-oxoglutarate + NADH + H(+) [RHEA:49612]
Step 2 of 3: phosphoserine transaminase (EC 2.6.1.52). Genes: serC (I598_3102, A0A161IGB4)
  O-phospho-L-serine + 2-oxoglutarate = 3-phosphooxypyruvate + L-glutamate [RHEA:14329]
  4-(phosphooxy)-L-threonine + 2-oxoglutarate = (R)-3-hydroxy-2-oxo-4-phosphooxybutanoate + L-glutamate [RHEA:16573]
Step 3 of 3: phosphoserine phosphatase (EC 3.1.3.3). Genes: serB_1 (I598_0856, A0A168ESW8)
  O-phospho-L-serine + H2O = L-serine + phosphate [RHEA:21208]
  O-phospho-D-serine + H2O = D-serine + phosphate [RHEA:24873]
